L-homocysteine biosynthesis in Ulvibacter litoralis

Class: Amino-acid biosynthesis. Proteins placed by automatic annotation (unreviewed entries).

Sub-pathway: L-homocysteine from S-adenosyl-L-homocysteine
Step 1 of 1: adenosylhomocysteinase (EC 3.13.2.1). Genes: ahcY (SAMN05421855_101566, A0A1G7CWB1)
  S-adenosyl-L-homocysteine + H2O = L-homocysteine + adenosine [RHEA:21708]
